# Morganella morganii subsp. morganii 621164

Carbohydrate-active enzymes of this genome, by CAZy family (locus or protein name [GenBank protein]).
Taxonomy ID: 180434
Lineage: cellular organisms; Bacteria; Pseudomonadati; Pseudomonadota; Gammaproteobacteria; Enterobacterales; Morganellaceae; Morganella; Morganella morganii
Glycoside Hydrolases (GH) in 18 proteins; GlycosylTransferases (GT) in 30 proteins; Carbohydrate Esterases (CE) in 2 proteins; Auxiliary Activitys (AA) in 1 proteins; Carbohydrate-Binding Modules (CBM) in 3 proteins

GH2
  IZ188_06355 (EbgA) [QWM01706.1]
GH3
  IZ188_17275 [QWM00273.1]
  IZ188_07165 (NagZ) [QWM01839.1]
GH23
  IZ188_12190 (MltF) [QWL99357.1]
  IZ188_08600 [QWM02105.1]
  IZ188_17010 (SltY) [QWM00226.1]
  IZ188_14930 (MltC) [QWL99843.1]
GH23+CBM50+CBM50
  IZ188_15295 (MltD) [QWL99908.1]
GH24
  IZ188_04825 [QWM01431.1]
  IZ188_07435 [QWM01885.1]
  IZ188_14075 [QWL99695.1]
  IZ188_05150 [QWM01485.1]
GH32
  IZ188_03425 (fragment) [QWM01171.1]
GH73
  IZ188_11650 (FlgJ) [QWL99256.1]
GH102
  IZ188_16570 (MltA) [QWM00145.1]
GH103
  IZ188_10420 [QWL99033.1]
GHnc
  IZ188_02860 [QWM01071.1]
  IZ188_07130 (MltG) [QWM01832.1]
GT2
  IZ188_18560 [QWM02490.1]
  IZ188_18430 [QWM00479.1]
  IZ188_11460 [QWL99223.1]
  IZ188_18540 [QWM00498.1]
  IZ188_05310 [QWM01514.1]
  IZ188_08460 [QWM02077.1]
  IZ188_08665 (ArnC) [QWM02116.1]
GT4
  IZ188_18525 [QWM00495.1]
  IZ188_18520 [QWM00494.1]
  IZ188_11250 [QWL99186.1]
  IZ188_11335 [QWL99202.1]
GT9
  IZ188_18530 (RfaQ) [QWM00496.1]
  IZ188_18505 (RfaF) [QWM00491.1]
  IZ188_18510 (RfaC) [QWM00492.1]
GT19
  IZ188_16405 (LpxB) [QWM00114.1]
GT25
  IZ188_03990 (fragment) [QWM01277.1]
GT26
  IZ188_01605 (RffM) [QWM00844.1]
GT28
  IZ188_05910 (MurG) [QWM01626.1]
GT30
  IZ188_18535 (WaaA) [QWM00497.1]
GT51
  IZ188_04085 [QWM01296.1]
  IZ188_15450 (MrcB) [QWL99934.1]
  IZ188_00670 (MrcA) [QWM00678.1]
  IZ188_03945 (MtgA) [QWM01270.1]
  IZ188_12050 (PbpC) [QWL99330.1]
GT56
  IZ188_01595 [QWM00842.1]
GT83
  IZ188_08680 (ArnT) [QWM02119.1]
GT119
  IZ188_14310 (MrdB) [QWL99740.1]
  IZ188_05905 (FtsW) [QWM01625.1]
GT120
  IZ188_01600 (WzyE) [QWM00843.1]
GT121
  IZ188_18555 [QWM00501.1]
CE9
  IZ188_13880 (NagA) [QWL99666.1]
CE11
  IZ188_05940 (LpxC) [QWM01632.1]
AA10
  IZ188_00370 [QWM00628.1]
CBM50
  IZ188_10600 (MepM) [QWM02404.1]
  IZ188_16245 (NlpD) [QWM00089.1]